Pathway: Carbapenem biosynthesis - Bifidobacterium aquikefiricola
KEGG pathway baqk00332
Organism: Bifidobacterium aquikefiricola (Prokaryotes > Bacteria > Actinomycetota > Bifidobacterium)
Genes are placed on KEGG's reference pathway by orthology. The organism may not use every step.
Only part of this genome's gene assignments is listed here.
Class: Metabolism > Biosynthesis of other secondary metabolites

Carbapenems are broad-spectrum beta-lactam antibiotics, which are often considered as the antibiotics of last resort. A naturally occurring carbapenem, thienamycin, was first discovered in Streptomyces cattleya. This diagram shows how a simple carbapenem, carbapenem-3-carboxylate, is synthesized from malonyl-CoA and pyrroline-5-carboxylate. For structurally complex carbapenems, such as thienamycin, olivanic acid, epi-thienamycin and carbapenems of the OA-6129 group, uncertainty remains about the mechanism and timing for the inversion of the C-5 carbapenam bridgehead, the desaturation of the C-2/C-3 bond and the attachment of the C-2 and C-6 side chains.

Reactions
- L-Glutamate => L-Glutamyl 5-phosphate. ATP + L-Glutamate <=> ADP + L-Glutamyl 5-phosphate (R00239, EC 2.7.2.11). Catalysed by glutamate 5-kinase: proB (QN215_07980).
